MapMan bin: Clade-specific metabolism > Brassicaceae > glucosinolate degradation > nitrilase
Species: Aquilegia oxysepala
Database: MapMan bin assignment (PLAZA 5.0)
Identifier: 30.1.2.5
Parent bin: Clade-specific metabolism > Brassicaceae > glucosinolate degradation

Genes assigned to this bin (2):
- Aqoxy4G02708
- Aqoxy2G01042
